Organism: Mus musculus (translated from human by orthology)
Evidence: text mining, prediction, high-throughput screens or automatic expansion of pathway diagrams; not curated as such by hand

Text-mined or predicted regulation:
Transcription factors without a cited paper, each regulates transcription of [this gene product]: Ctcf, Foxa1 [PAZAR, DoRothEA confidence D]

Target: Or2a5
Identifier: Q8VES9